MapMan bin: Cell division > asymmetric cell division > regulatory protein (SPCH)
Species: Chenopodium quinoa
Database: MapMan bin assignment (MapMan store resource 546)
Identifier: 13.8.1
Parent bin: Cell division > asymmetric cell division

Genes assigned to this bin (2):
- aur62006151-ra
- aur62019337-ra
